Tetrahydrofolate biosynthesis in Bacillus nakamurai

Class: Cofactor biosynthesis. Proteins placed by automatic annotation (unreviewed entries).

Sub-pathway: 2-amino-4-hydroxy-6-hydroxymethyl-7,8-dihydropteridine diphosphate from 7,8-dihydroneopterin triphosphate
Step 3 of 4: dihydroneopterin aldolase (EC 4.1.2.25). Genes: AXI58_14900 (A0A150F7S8)
  7,8-dihydroneopterin = 6-hydroxymethyl-7,8-dihydropterin + glycolaldehyde [RHEA:10540]
Step 4 of 4: 2-amino-4-hydroxy-6-hydroxymethyldihydropteridine diphosphokinase (EC 2.7.6.3). Genes: AXI58_14905 (A0A150F921)
  6-hydroxymethyl-7,8-dihydropterin + ATP = (7,8-dihydropterin-6-yl)methyl diphosphate + AMP + H(+) [RHEA:11412]

Sub-pathway: 7,8-dihydrofolate from 2-amino-4-hydroxy-6-hydroxymethyl-7,8-dihydropteridine diphosphate and 4-aminobenzoate
Step 1 of 2: dihydropteroate synthase (EC 2.5.1.15). Genes: AXI58_14895 (A0A150F7I8)
  (7,8-dihydropterin-6-yl)methyl diphosphate + 4-aminobenzoate = 7,8-dihydropteroate + diphosphate [RHEA:19949]

Sub-pathway: 5,6,7,8-tetrahydrofolate from 7,8-dihydrofolate
Step 1 of 1: dihydrofolate reductase (EC 1.5.1.3). Genes: AXI58_11985 (A0A150F9H6)
  (6S)-5,6,7,8-tetrahydrofolate + NADP(+) = 7,8-dihydrofolate + NADPH + H(+) [RHEA:15009]

Not placed at a step:
Other members. Genes: AXI58_10645 (A0A150FCD0)
